Molybdopterin biosynthesis in Cariama cristata

Class: Cofactor biosynthesis. Proteins placed by automatic annotation (unreviewed entries).

Member: molybdopterin molybdotransferase (EC 2.10.1.1); molybdopterin adenylyltransferase (EC 2.7.7.75). Genes: N322_05083 (A0A091M9L9)
  adenylyl-molybdopterin + molybdate = Mo-molybdopterin + AMP + H(+) [RHEA:35047]
  molybdopterin + ATP + H(+) = adenylyl-molybdopterin + diphosphate [RHEA:31331]
Member: cyclic pyranopterin monophosphate synthase (EC 4.6.1.17); GTP 3',8-cyclase (EC 4.1.99.22). Genes: N322_11509 (A0A091M3Q4)
  (8S)-3',8-cyclo-7,8-dihydroguanosine 5'-triphosphate = cyclic pyranopterin phosphate + diphosphate [RHEA:49580]
  GTP + AH2 + S-adenosyl-L-methionine = (8S)-3',8-cyclo-7,8-dihydroguanosine 5'-triphosphate + 5'-deoxyadenosine + L-methionine + A + H(+) [RHEA:49576]
Other members. Genes: N322_11510 (A0A091MUV6)
